Organism: Thauera aminoaromatica. Proteins placed by automatic annotation (unreviewed entries).

Sub-pathway: protoheme from protoporphyrin-IX
Step 1 of 1: protoporphyrin ferrochelatase (EC 4.98.1.1); coproporphyrin ferrochelatase (EC 4.99.1.9). Genes: hemH (Tmz1t_1723, C4ZKF9)
  heme b + 2 H(+) = protoporphyrin IX + Fe(2+) [RHEA:22584]
  Fe-coproporphyrin III + 2 H(+) = coproporphyrin III + Fe(2+) [RHEA:49572]

Not placed at a step:
Other members. Genes: Tmz1t_1440 (C4ZNN6)

Pathway: protoheme biosynthesis (porphyrin-containing compound metabolism) in Thauera aminoaromatica.
